Pathway: Monobactam biosynthesis - Bacillus paralicheniformis
KEGG pathway blh00261
Organism: Bacillus paralicheniformis (Prokaryotes > Bacteria > Bacilli > Bacillus)
Projected from a reference pathway through KEGG orthologs, so not all of it need apply to this organism.
Class: Metabolism > Biosynthesis of other secondary metabolites

Reactions:
  L-Aspartate => 4-Phospho-L-aspartate. ATP + L-Aspartate <=> ADP + 4-Phospho-L-aspartate (R00480, EC 2.7.2.4). Catalysed by aspartate kinase: yclM (BaLi_c04830), dapG (BaLi_c19350), lysC (BaLi_c30780).
  Sulfate => Adenylyl sulfate. ATP + Sulfate <=> Diphosphate + Adenylyl sulfate (R00529, EC 2.7.7.4). Catalysed by sulfate adenylyltransferase: sat (BaLi_c18130).
  Pyruvate + L-Aspartate 4-semialdehyde => (2S,4S)-4-Hydroxy-2,3,4,5-tetrahydrodipicolinate. L-Aspartate 4-semialdehyde + Pyruvate <=> (2S,4S)-4-Hydroxy-2,3,4,5-tetrahydrodipicolinate + H2O (R10147, EC 4.3.3.7). Catalysed by 4-hydroxy-tetrahydrodipicolinate synthase: BaLi_c19360, BaLi_c35680, BaLi_c37080.
  (2S,4S)-4-Hydroxy-2,3,4,5-tetrahydrodipicolinate => 2,3,4,5-Tetrahydrodipicolinate. 2,3,4,5-Tetrahydrodipicolinate + NAD+ + H2O <=> (2S,4S)-4-Hydroxy-2,3,4,5-tetrahydrodipicolinate + NADH + H+ (R04198, EC 1.17.1.8). Catalysed by 4-hydroxy-tetrahydrodipicolinate reductase: dapB (BaLi_c24730).
  (2S,4S)-4-Hydroxy-2,3,4,5-tetrahydrodipicolinate => 2,3,4,5-Tetrahydrodipicolinate. 2,3,4,5-Tetrahydrodipicolinate + NADP+ + H2O <=> (2S,4S)-4-Hydroxy-2,3,4,5-tetrahydrodipicolinate + NADPH + H+ (R04199, EC 1.17.1.8). Catalysed by 4-hydroxy-tetrahydrodipicolinate reductase: dapB.

Other genes on the map:
  asd (BaLi_c19340): aspartate-semialdehyde dehydrogenase Asd [K00133; EC 1.2.1.11]
